Organism: Beta vulgaris
Source: MapMan bin assignment (PLAZA 5.0)

Genes assigned to this bin (2):
- EL10Ac3g05545
- EL10Ac8g19767

MapMan bin: Cell wall organisation > hemicellulose > xylan > modification and degradation > O-acetyltransferase (RWA)
Identifier: 21.2.2.2.1
Parent bin: Cell wall organisation > hemicellulose > xylan > modification and degradation
